External stimuli response > virus > virus infection > resistance factor (BTR1)
Spirodela polyrhiza, MapMan bin assignment (MapMan store resource 545)

Identifier: 26.11.3.2
Parent bin: External stimuli response > virus > virus infection

Genes assigned to this bin (1):
- spipo0g0099100
